Pathway: Inositol phosphate metabolism - Streptomyces liliifuscus
KEGG pathway slf00562
Organism: Streptomyces liliifuscus (Prokaryotes > Bacteria > Actinomycetota > Streptomyces)
Derived from the reference map by orthology, which does not show that the pathway is active here.
Class: Metabolism > Carbohydrate metabolism

[Reactions]
1D-myo-Inositol 3-phosphate => myo-Inositol. 1D-myo-Inositol 3-phosphate + H2O <=> myo-Inositol + Orthophosphate (R01187, EC 3.1.3.25). Catalysed by myo-inositol-1(or 4)-monophosphatase: JEQ17_42320, JEQ17_48990, JEQ17_13210.
1-Phosphatidyl-D-myo-inositol => Inositol 1-phosphate. 1-Phosphatidyl-D-myo-inositol + H2O <=> Inositol 1-phosphate + 1,2-Diacyl-sn-glycerol (R03332, EC 3.1.4.3). Catalysed by phospholipase C: JEQ17_09100, JEQ17_29915.
Inositol 1-phosphate => myo-Inositol. Inositol 1-phosphate + H2O <=> myo-Inositol + Orthophosphate (R01185, EC 3.1.3.25). Catalysed by myo-inositol-1(or 4)-monophosphatase: JEQ17_42320, JEQ17_48990, JEQ17_13210.
myo-Inositol <=> 2,4,6/3,5-Pentahydroxycyclohexanone. myo-Inositol + NAD+ <=> 2,4,6/3,5-Pentahydroxycyclohexanone + NADH + H+ (R01183, EC 1.1.1.18). Catalysed by myo-inositol 2-dehydrogenase / D-chiro-inositol 1-dehydrogenase: JEQ17_39270, JEQ17_44020, JEQ17_07375, JEQ17_09650, JEQ17_10900.
2,4,6/3,5-Pentahydroxycyclohexanone <=> 3D-3,5/4-Trihydroxycyclohexane-1,2-dione. 2,4,6/3,5-Pentahydroxycyclohexanone <=> 3D-3,5/4-Trihydroxycyclohexane-1,2-dione + H2O (R02782, EC 4.2.1.44). Catalysed by inosose dehydratase: JEQ17_39275, JEQ17_07410, JEQ17_30030.
3D-3,5/4-Trihydroxycyclohexane-1,2-dione => 5-Deoxy-D-glucuronate. 3D-3,5/4-Trihydroxycyclohexane-1,2-dione + H2O <=> 5-Deoxy-D-glucuronate (R08603, EC 3.7.1.22). Catalysed by 3D-(3,5/4)-trihydroxycyclohexane-1,2-dione acylhydrolase (decyclizing): iolD (JEQ17_39310), iolD (JEQ17_04960), iolD (JEQ17_07430), iolD (JEQ17_30050).
5-Deoxy-D-glucuronate <=> 2-Deoxy-5-keto-D-gluconic acid (R08503, EC 5.3.1.30). Catalysed by 5-deoxy-glucuronate isomerase: iolB (JEQ17_39305), iolB (JEQ17_04955).
2-Deoxy-5-keto-D-gluconic acid => 2-Deoxy-5-keto-D-gluconic acid 6-phosphate. 2-Deoxy-5-keto-D-gluconic acid + ATP <=> 2-Deoxy-5-keto-D-gluconic acid 6-phosphate + ADP (R05661, EC 2.7.1.92). Catalysed by 5-dehydro-2-deoxygluconokinase: iolC (JEQ17_39295), iolC (JEQ17_04945), iolC (JEQ17_30035).
3-Oxopropanoate => Acetyl-CoA. 3-Oxopropanoate + CoA + NAD+ <=> Acetyl-CoA + CO2 + NADH + H+ (R00705, EC 1.2.1.18, 1.2.1.27). Catalysed by malonate-semialdehyde dehydrogenase (acetylating) / methylmalonate-semialdehyde dehydrogenase: JEQ17_39315, JEQ17_04965, mmsA (JEQ17_30055).
3-Oxopropanoate => Acetyl-CoA. 3-Oxopropanoate + CoA + NADP+ <=> Acetyl-CoA + CO2 + NADPH + H+ (R00706, EC 1.2.1.18). Catalysed by malonate-semialdehyde dehydrogenase (acetylating) / methylmalonate-semialdehyde dehydrogenase: JEQ17_39315, JEQ17_04965, mmsA.
Glycerone phosphate => D-Glyceraldehyde 3-phosphate. D-Glyceraldehyde 3-phosphate <=> Glycerone phosphate (R01015, EC 5.3.1.1). Catalysed by triosephosphate isomerase (TIM): JEQ17_35050.
myo-Inositol 4-phosphate => myo-Inositol. myo-Inositol 4-phosphate + H2O <=> myo-Inositol + Orthophosphate (R01186, EC 3.1.3.25). Catalysed by myo-inositol-1(or 4)-monophosphatase: JEQ17_42320, JEQ17_48990, JEQ17_13210.
Phytic acid => D-myo-Inositol 1,2,4,5,6-pentakisphosphate. Phytic acid + H2O <=> D-myo-Inositol 1,2,4,5,6-pentakisphosphate + Orthophosphate (R03371, EC 3.1.3.8). Catalysed by 3-phytase: JEQ17_12975.
D-Glucose 6-phosphate <=> 1D-myo-Inositol 3-phosphate (R07324, EC 5.5.1.4). Catalysed by myo-inositol-1-phosphate synthase: JEQ17_10005, JEQ17_23390.
1D-chiro-Inositol <=> 1-Keto-D-chiro-inositol. 1D-chiro-Inositol + NAD+ <=> 1-Keto-D-chiro-inositol + NADH + H+ (R09951, EC 1.1.1.369). Catalysed by myo-inositol 2-dehydrogenase / D-chiro-inositol 1-dehydrogenase: JEQ17_39270, JEQ17_44020, JEQ17_07375, JEQ17_09650, JEQ17_10900.
